# Nutrient uptake > nitrogen assimilation > glutamate deamination > glutamate dehydrogenase

Organism: Punica granatum
Source: MapMan bin assignment (PLAZA 5.0)

Genes assigned to this bin (3):
- PGR042G2945
- PGR042G3973
- PGR102G0345

Identifier: 25.1.5.1
Parent bin: Nutrient uptake > nitrogen assimilation > glutamate deamination
